# beta-Lactam resistance - Edwardsiella sp. LADL05-105
KEGG pathway edl01501
Organism: Edwardsiella sp. LADL05-105 (Prokaryotes > Bacteria > Enterobacteria > Edwardsiella)
Derived from the reference map by orthology, which does not show that the pathway is active here.
Class: Human Diseases > Drug resistance: antimicrobial

Interactions and regulation (reference wiring, genes placed by orthology):
* AAZ33_18000 [ompF] activates beta-Lactam antibiotics.
* beta-Lactam antibiotics inhibits mrcA, mrdA, AAZ33_02990 [ftsI]/AAZ33_06890 [ftsI] and the complex of AAZ33_05305 [acrB] + AAZ33_05310 [acrA] + tolC.
* beta-Lactam antibiotics indirectly activates oppA group (oppA, oppB, oppC, oppF, AAZ33_01210 [oppA], AAZ33_09435 [oppA], AAZ33_07845 [oppD]).
* oppA group indirectly activates nagZ.

Genes:
* nagZ (AAZ33_09570): beta-N-acetylhexosaminidase [K01207; EC 3.2.1.52]
* AAZ33_05310: efflux RND transporter periplasmic adaptor subunit [K03585]
* AAZ33_02990: peptidoglycan glycosyltransferase FtsI [K03587; EC 3.4.16.4]
* AAZ33_06890: peptidoglycan synthase [K03587; EC 3.4.16.4]
* mrcA (AAZ33_17065): peptidoglycan glycosyltransferase/peptidoglycan DD-transpeptidase MrcA [K05366; EC 2.4.99.28, 3.4.16.4]
* mrdA (AAZ33_08185): penicillin-binding protein 2 [K05515; EC 3.4.16.4]
* mrdA (AAZ33_14000): peptidoglycan DD-transpeptidase MrdA [K05515; EC 3.4.16.4]
* AAZ33_18000: porin [K09476]
* oppF (AAZ33_07850): murein tripeptide/oligopeptide ABC transporter ATP binding protein OppF [K10823]
* tolC (AAZ33_00895): outer membrane channel protein TolC [K12340]
* AAZ33_01210: ABC transporter substrate-binding protein [K15580]
* oppA (AAZ33_07830): oligopeptide ABC transporter substrate-binding protein OppA [K15580]
* AAZ33_09435: peptide ABC transporter substrate-binding protein [K15580]
* oppB (AAZ33_07835): oligopeptide ABC transporter permease OppB [K15581]
* oppC (AAZ33_07840): oligopeptide ABC transporter permease OppC [K15582]
* AAZ33_07845: ABC transporter ATP-binding protein [K15583]
* AAZ33_05305: multidrug efflux RND transporter permease subunit [K18138]
